Organism: Mus musculus
Source: Rat Genome Database disease ontology annotations
Evidence codes: ISO sequence orthology

Genes annotated directly (1):
- Mybpc1 (myosin binding protein C, slow-type): ISO from OMIM; ISO from ClinVar PMID:18414213

Disease: lethal congenital contracture syndrome 4
A lethal congenital contracture syndrome that has material basis in homozygous mutation in the MYBPC1 gene on chromosome 12q23.
Identifier: DOID:0060654
Synonyms: LCCS4
Parent terms: is a lethal congenital contracture syndrome
